XMP biosynthesis via de novo pathway in Hymenobacter gummosus

Class: Purine metabolism. Proteins placed by automatic annotation (unreviewed entries).

Sub-pathway: XMP from IMP
Step 1 of 1: IMP dehydrogenase (EC 1.1.1.205). Genes: guaB (EJV47_14025, A0A3S0JGL9)
  IMP + NAD(+) + H2O = XMP + NADH + H(+) [RHEA:11708]
